Organism: Luminiphilus syltensis NOR5-1B. Proteins placed by automatic annotation (unreviewed entries).

Sub-pathway: 5-phospho-alpha-D-ribose 1-diphosphate from D-ribose 5-phosphate (route I)
Step 1 of 1: ribose-phosphate diphosphokinase (EC 2.7.6.1). Genes: prs (NOR51B_846, B8KRB1)
  D-ribose 5-phosphate + ATP = 5-phospho-alpha-D-ribose 1-diphosphate + AMP + H(+) [RHEA:15609]

Pathway: 5-phospho-alpha-D-ribose 1-diphosphate biosynthesis (metabolic intermediate biosynthesis) in Luminiphilus syltensis NOR5-1B.
